Tetrahydrofolate interconversion in Comamonas terrigena

Class: One-carbon metabolism. Proteins placed by automatic annotation (unreviewed entries).

Member: glycine hydroxymethyltransferase (EC 2.1.2.1). Genes: glyA (CRM82_17905, A0A2A7UY41)
  (6R)-5,10-methylene-5,6,7,8-tetrahydrofolate + glycine + H2O = (6S)-5,6,7,8-tetrahydrofolate + L-serine [RHEA:15481]
Member: methylenetetrahydrofolate reductase (NADH) (EC 1.5.1.54); methylenetetrahydrofolate reductase [NAD(P)H] (EC 1.5.1.20). Genes: metF (CRM82_05505, A0A2A7URZ4)
  (6S)-5-methyl-5,6,7,8-tetrahydrofolate + NAD(+) = (6R)-5,10-methylene-5,6,7,8-tetrahydrofolate + NADH + H(+) [RHEA:19821]
Member: methylenetetrahydrofolate dehydrogenase (NADP(+)) (EC 1.5.1.5); methenyltetrahydrofolate cyclohydrolase (EC 3.5.4.9). Genes: folD (CRM82_13885, A0A2A7UWE0)
  (6R)-5,10-methylene-5,6,7,8-tetrahydrofolate + NADP(+) = (6R)-5,10-methenyltetrahydrofolate + NADPH [RHEA:22812]
  (6R)-5,10-methenyltetrahydrofolate + H2O = (6R)-10-formyltetrahydrofolate + H(+) [RHEA:23700]
